MapMan bin: RNA processing > RNA modification > tRNA methylation > TRM9-TRM112 tRNA uridine-methyltransferase complex
Species: Aquilegia oxysepala
Database: MapMan bin assignment (PLAZA 5.0)
Identifier: 16.5.7.4
Parent bin: RNA processing > RNA modification > tRNA methylation
Child terms with annotated genes: RNA processing > RNA modification > tRNA methylation > TRM9-TRM112 tRNA uridine-methyltransferase complex > component TRM9 (1); RNA processing > RNA modification > tRNA methylation > TRM9-TRM112 tRNA uridine-methyltransferase complex > component TRM112 (1)

RNA processing > RNA modification > tRNA methylation > TRM9-TRM112 tRNA uridine-methyltransferase complex > component TRM9 (1):
Aqoxy6G00521

RNA processing > RNA modification > tRNA methylation > TRM9-TRM112 tRNA uridine-methyltransferase complex > component TRM112 (1):
Aqoxy6G00782
